A KEGG organism pathway
Organism: Mycolicibacterium mucogenicum (Prokaryotes > Bacteria > Actinomycetota > Mycolicibacterium)
Genes are placed on KEGG's reference pathway by orthology. The organism may not use every step.
Only part of this genome's gene assignments is listed here.

Reactions
  Cholesterol => Cholest-4-en-3-one. Cholesterol + Oxygen <=> Cholest-4-en-3-one + Hydrogen peroxide (R01459, EC 1.1.3.6). Catalysed by cholesterol oxidase: C1S78_003435, C1S78_007885.
  3-Hydroxy-9,10-secoandrosta-1,3,5(10)-triene-9,17-dione => 3,4-Dihydroxy-9,10-secoandrosta-1,3,5(10)-triene-9,17-dione. 3-Hydroxy-9,10-secoandrosta-1,3,5(10)-triene-9,17-dione + Reduced FMN + Oxygen <=> 3,4-Dihydroxy-9,10-secoandrosta-1,3,5(10)-triene-9,17-dione + FMN + H2O (R09819, EC 1.14.14.12). Catalysed by 3-hydroxy-9,10-secoandrosta-1,3,5(10)-triene-9,17-dione monooxygenase reductase component: C1S78_025605.
  3,4-Dihydroxy-9,10-secoandrosta-1,3,5(10)-triene-9,17-dione => 3-Hydroxy-5,9,17-trioxo-4,5:9,10-disecoandrosta-1(10),2-dien-4-oate. 3,4-Dihydroxy-9,10-secoandrosta-1,3,5(10)-triene-9,17-dione + Oxygen <=> 3-Hydroxy-5,9,17-trioxo-4,5:9,10-disecoandrosta-1(10),2-dien-4-oate (R04597, EC 1.13.11.25). Catalysed by 3,4-dihydroxy-9,10-secoandrosta-1,3,5(10)-triene-9,17-dione 4,5-dioxygenase: bphC (C1S78_011095), bphC (C1S78_019250).
  3-Hydroxy-5,9,17-trioxo-4,5:9,10-disecoandrosta-1(10),2-dien-4-oate => 3-[(3aS,4S,7aS)-7a-Methyl-1,5-dioxo-octahydro-1H-inden-4-yl]propanoate. 3-Hydroxy-5,9,17-trioxo-4,5:9,10-disecoandrosta-1(10),2-dien-4-oate + H2O <=> 3-[(3aS,4S,7aS)-7a-Methyl-1,5-dioxo-octahydro-1H-inden-4-yl]propanoate + (2Z,4Z)-2-Hydroxyhexa-2,4-dienoate (R09883, EC 3.7.1.17). Catalysed by 4,5:9,10-diseco-3-hydroxy-5,9,17-trioxoandrosta-1(10),2-diene-4-oate hydrolase: C1S78_025615.
  3-[(3aS,4S,7aS)-7a-Methyl-1,5-dioxo-octahydro-1H-inden-4-yl]propanoate => 3-[(3aS,4S,7aS)-7a-Methyl-1,5-dioxo-octahydro-1H-inden-4-yl]propanoyl-CoA. ATP + 3-[(3aS,4S,7aS)-7a-Methyl-1,5-dioxo-octahydro-1H-inden-4-yl]propanoate + CoA <=> AMP + Diphosphate + 3-[(3aS,4S,7aS)-7a-Methyl-1,5-dioxo-octahydro-1H-inden-4-yl]propanoyl-CoA (R10769, EC 6.2.1.41). Catalysed by HIP---CoA ligase: C1S78_018185.
  (2E)-3-[(3aS,4S,5R,7aS)-5-Hydroxy-7a-methyl-1-oxooctahydro-1H-inden-4-yl]prop-2-enoyl-CoA => 3-[(3aS,4S,5R,7aS)-5-Hydroxy-7a-methyl-1-oxooctahydro-1H-inden-4-yl]-3-hydroxypropanoyl-CoA. (2E)-3-[(3aS,4S,5R,7aS)-5-Hydroxy-7a-methyl-1-oxooctahydro-1H-inden-4-yl]prop-2-enoyl-CoA + H2O <=> 3-[(3aS,4S,5R,7aS)-5-Hydroxy-7a-methyl-1-oxooctahydro-1H-inden-4-yl]-3-hydroxypropanoyl-CoA (R13477, EC 4.2.1.-). Catalysed by enoyl-CoA hydratase: C1S78_018035.
  3-[(3aS,4S,5R,7aS)-5-Hydroxy-7a-methyl-1-oxooctahydro-1H-inden-4-yl]-3-oxopropanoyl-CoA => Acetyl-CoA + (3aS,4S,5R,7aS)-5-Hydroxy-7a-methyl-1-oxooctahydro-1H-indene-4-carboxyl-CoA. 3-[(3aS,4S,5R,7aS)-5-Hydroxy-7a-methyl-1-oxooctahydro-1H-inden-4-yl]-3-oxopropanoyl-CoA + CoA <=> (3aS,4S,5R,7aS)-5-Hydroxy-7a-methyl-1-oxooctahydro-1H-indene-4-carboxyl-CoA + Acetyl-CoA (R13479, EC 2.3.1.16). Catalysed by acetyl-CoA acyltransferase: C1S78_005065, C1S78_005575, C1S78_007390, C1S78_011715, C1S78_012955, C1S78_018745.
  9-Carboxy-6-methyl-3,7-dioxononanoyl-CoA => Acetyl-CoA + 7-Carboxy-4-methyl-5-oxoheptanoyl-CoA. 9-Carboxy-6-methyl-3,7-dioxononanoyl-CoA + CoA <=> 7-Carboxy-4-methyl-5-oxoheptanoyl-CoA + Acetyl-CoA (R13483, EC 2.3.1.16). Catalysed by acetyl-CoA acyltransferase: C1S78_005065, C1S78_005575, C1S78_007390, C1S78_011715, C1S78_012955, C1S78_018745.
  (2E)-7-Carboxy-4-methyl-5-oxohept-2-enoyl-CoA => 7-Carboxy-3-hydroxy-4-methyl-5-oxoheptanoyl-CoA. (2E)-7-Carboxy-4-methyl-5-oxohept-2-enoyl-CoA + H2O <=> 7-Carboxy-3-hydroxy-4-methyl-5-oxoheptanoyl-CoA (R13485, EC 4.2.1.-). Catalysed by enoyl-CoA hydratase: C1S78_019140.
  (25R)-3-Oxocholest-4-en-26-oyl-CoA <=> (25S)-3-Oxocholest-4-en-26-oyl-CoA (R13462, EC 5.1.99.4). Catalysed by alpha-methylacyl-CoA racemase: C1S78_005615.
  5-Androstene-3,17-dione <=> Androstenedione (R09955, EC 5.3.3.1). Catalysed by steroid Delta-isomerase: C1S78_025190.
  3,24-Dioxocholest-4-en-26-oyl-CoA => Propanoyl-CoA + 3-Oxochol-4-en-24-oyl-CoA. 3,24-Dioxocholest-4-en-26-oyl-CoA + CoA <=> 3-Oxochol-4-en-24-oyl-CoA + Propanoyl-CoA (R13467, EC 2.3.1.16). Catalysed by acetyl-CoA acyltransferase: C1S78_005065, C1S78_005575, C1S78_007390, C1S78_011715, C1S78_012955, C1S78_018745.
  3,22-Dioxochol-4-en-24-oyl-CoA => Acetyl-CoA + 3-Oxopregnene-20-carboxyl-CoA. 3,22-Dioxochol-4-en-24-oyl-CoA + CoA <=> 3-Oxopregnene-20-carboxyl-CoA + Acetyl-CoA (R13471, EC 2.3.1.16). Catalysed by acetyl-CoA acyltransferase: C1S78_005065, C1S78_005575, C1S78_007390, C1S78_011715, C1S78_012955, C1S78_018745.
  3-Oxopregnene-20-carboxyl-CoA => 3-Oxo-4,17-pregnadiene-20-carboxyl-CoA. 3-Oxopregnene-20-carboxyl-CoA + Acceptor <=> 3-Oxo-4,17-pregnadiene-20-carboxyl-CoA + Reduced acceptor (R13472). Catalysed by 3-oxo-4-pregnene-20-carboxyl-CoA dehydrogenase beta subunit: C1S78_025340.

Name of this pathway: Steroid degradation - Mycolicibacterium mucogenicum
KEGG pathway mmuc00984
Class: Metabolism > Xenobiotics biodegradation and metabolism
